Hps6
Organism: Rattus norvegicus (translated from human by orthology)
Identifier: Q7M733
Protein name: BLOC-2 complex member HPS6

Regulation collected from pathway and interaction resources:
1. Mark4 acts on Hps6 [HPRD, PhosphoPoint, SPIKE; PMID 16169070]
2. E2f4 regulates transcription of Hps6 [HTRIdb; PMID 17531812]
3. Binding partners, no direction known: Creb1 [HPRD, SPIKE; PMID 16169070]; Mnat1 [HPRD, SPIKE; PMID 16169070]; Pum3 [HPRD, SPIKE; PMID 16169070]; Pum3l1 [HPRD, SPIKE; PMID 16169070]